L-phenylalanine biosynthesis in Paenibacillus polysaccharolyticus

Class: Amino-acid biosynthesis. Proteins placed by automatic annotation (unreviewed entries).

Sub-pathway: phenylpyruvate from prephenate
Step 1 of 1: prephenate dehydratase (EC 4.2.1.51). Genes: pheA (SAMN05720606_1074, A0A1G5HJC2)
  prephenate + H(+) = 3-phenylpyruvate + CO2 + H2O [RHEA:21648]
